Organism: Ancylobacter pratisalsi. Proteins placed by automatic annotation (unreviewed entries).

Sub-pathway: FMN from riboflavin (ATP route)
Step 1 of 1: riboflavin kinase (EC 2.7.1.26); FAD synthase (EC 2.7.7.2). Genes: G3A50_09340 (A0A6P1YLN7)
  riboflavin + ATP = FMN + ADP + H(+) [RHEA:14357]
  FMN + ATP + H(+) = FAD + diphosphate [RHEA:17237]

Pathway: FMN biosynthesis (cofactor biosynthesis) in Ancylobacter pratisalsi.
